# Cysteine and methionine metabolism - Angustibacter sp. McL0619
KEGG pathway angu00270
Organism: Angustibacter sp. McL0619
Projected from a reference pathway through KEGG orthologs, so not all of it need apply to this organism.
Only part of this genome's gene assignments is listed here.
Class: Metabolism > Amino acid metabolism

Cysteine and methionine are sulfur-containing amino acids. Cysteine is synthesized from serine through different pathways in different organism groups. In bacteria and plants, cysteine is converted from serine (via acetylserine) by transfer of hydrogen sulfide. In animals, methionine-derived homocysteine is used as sulfur source and its condensation product with serine (cystathionine) is converted to cysteine. Cysteine is metabolized to pyruvate in multiple routes. Methionine is an essential amino acid, which animals cannot synthesize. In bacteria and plants, methionine is synthesized from aspartate. S-Adenosylmethionine (SAM), synthesized from methionine and ATP, is a methyl group donor in many important transfer reactions including DNA methylation for regulation of gene expression. SAM may also be used to regenerate methionine in the methionine salvage pathway.

Reactions:
  L-Methionine => S-Adenosyl-L-methionine. Orthophosphate + Diphosphate + S-Adenosyl-L-methionine <=> ATP + L-Methionine + H2O (R00177, EC 2.5.1.6). Catalysed by S-adenosylmethionine synthetase: metK (ACPPVT_10220).
